Organism: Brachypodium distachyon
Source: MapMan bin assignment (PLAZA 5.0)

Motility factor (1):
LOC100830416

Accessory motility factor (1):
LOC100821686

Actin filament-bundling factor (1):
LOC100823366

Actin stability factor (2):
- LOC100825529
- LOC100830146

Actin stability co-factor (1):
LOC100846715

Actin filament reorganisation factor (1):
LOC100833432

WEB1-PMI2 actin filament reorganisation complex (3):
- LOC100823767
- LOC100844500 (protein WEAK CHLOROPLAST MOVEMENT UNDER BLUE LIGHT 1)
- LOC100844650 (protein WEAK CHLOROPLAST MOVEMENT UNDER BLUE LIGHT 1)

MapMan bin: Cytoskeleton organisation > plastid movement
Identifier: 20.5
Parent bin: Cytoskeleton organisation
Child terms with annotated genes: Cytoskeleton organisation > plastid movement > motility factor (CHUP) (1); Cytoskeleton organisation > plastid movement > accessory motility factor (KAC) (1); Cytoskeleton organisation > plastid movement > actin filament-bundling factor (THRUMIN) (1); Cytoskeleton organisation > plastid movement > actin stability factor (PMI1) (2); Cytoskeleton organisation > plastid movement > actin stability co-factor (PMIR) (1); Cytoskeleton organisation > plastid movement > actin filament reorganisation factor (JAC1) (1); Cytoskeleton organisation > plastid movement > WEB1-PMI2 actin filament reorganisation complex (3)
